Vitamin B6 metabolism in Bacteroides zhangwenhongii
Subsystem of 2650157.13 (emmamglass/ProbioticsAndWomensHealth), a genome-scale metabolic model of Bacteroides zhangwenhongii. It holds 13 reactions and 10 genes.
The model file names no subsystems; reactions are grouped by the subsystem or pathway that their identifiers have in BiGG, VMH, KEGG or MetaCyc, so a group may be only a fragment of its pathway.
Gene identifiers with a prefix, such as bxy:BXY_35680, appear to be sequence matches in KEGG and can belong to other species.

reaction | equation | compartment | EC | gene rule | PMID
2.7.1.35 (Plastidal) | Pyridoxol + ATP <=> ADP + H+ + Pyridoxine phosphate | cytosol | 2.7.1.-, 2.7.1.35 | bxy:BXY_35680 | -
1.4.3.5 (Plastidal) | O2 + Pyridoxine phosphate => Pyridoxal phosphate + H2O2 | cytosol | 1.4.3.5 | elm:ELI_2115 or metz:METMT2_0748 or boa:Bovatus_01661 | -
Rxnbwi-11.D | Pyridoxal + ATP <=> Pyridoxal phosphate + ADP + H+ | cytosol | 2.7.1.35 | bxy:BXY_35680 | -
2.7.1.35 (Plastidal) | PM + ATP <=> Pyridoxamine phosphate + ADP + H+ | cytosol | 2.7.1.35 | bxy:BXY_35680 | -
1.4.3.5 (Plastidal) | H2O + O2 + Pyridoxamine phosphate => NH3 + Pyridoxal phosphate + H2O2 | cytosol | 1.4.3.5 | elm:ELI_2115 or metz:METMT2_0748 or boa:Bovatus_01661 | -
4-phospho-D-erythronate:NAD+ 2-oxidoreductase | 4-Phosphoerythronate + NAD <=> 2-Oxo-3-hydroxy-4-phosphobutanoate + NADH + H+ | cytosol | 1.1.1.290 | bcae:A4V03_19195 | -
O-Phospho-4-hydroxy-L-threonine:2-oxoglutarate aminotransferase | 4-(Phosphonooxy)-threonine + 2-Oxoglutarate <=> L-Glutamate + 2-Oxo-3-hydroxy-4-phosphobutanoate | cytosol | 2.6.1.52 | bcac:CGC64_11635 | -
O-Phospho-4-hydroxy-L-threonine phospho-lyase (adding water) | 4-(Phosphonooxy)-threonine + H2O => 4-Hydroxy-L-threonine + Phosphate | cytosol | 4.2.3.1 | bxy:BXY_09930 | -
NAD-dependent threonine 4-phosphate dehydrogenase | NAD + 4-(Phosphonooxy)-threonine <=> 2-Amino-3-oxo-4-phosphonooxybutyrate + NADH + H+ | cytosol | 1.1.1.262 | bth:BT_4374 | -
rxn05116 | H+ + 2-Amino-3-oxo-4-phosphonooxybutyrate => CO2 + 3-Amino-2-oxopropyl phosphate | cytosol | - | bth:BT_4374 | -
pyridoxine 5'-phosphate synthase | 3-Amino-2-oxopropyl phosphate + 1-deoxy-D-xylulose5-phosphate => Pyridoxine phosphate + 2 H2O + Phosphate + H+ | cytosol | 2.6.99.2 | bxy:BXY_30290 or tmai:FVE67_08010 | -
Pyridoxine:oxygen oxidoreductase (deaminating) | O2 + Pyridoxol => H2O2 + Pyridoxal | cytosol | 1.1.3.12, 1.4.3.5 | elm:ELI_2115 or metz:METMT2_0748 or boa:Bovatus_01661 | -
Pyridoxamine:oxygen oxidoreductase (deaminating) | PM + H2O + O2 => NH3 + H2O2 + Pyridoxal | cytosol | 1.4.3.5 | elm:ELI_2115 or metz:METMT2_0748 or boa:Bovatus_01661 | -